Pathway: Ribosome - Microbacterium wangchenii
KEGG pathway mwa03010
Organism: Microbacterium wangchenii (Prokaryotes > Bacteria > Actinomycetota > Microbacterium)
Genes are placed on KEGG's reference pathway by orthology. The organism may not use every step.
Class: Genetic Information Processing > Translation

[Genes]
E4K62_06385: 16S ribosomal RNA [K01977]
E4K62_12840: 16S ribosomal RNA [K01977]
E4K62_06390: 23S ribosomal RNA [K01980]
E4K62_12835: 23S ribosomal RNA [K01980]
rrf (E4K62_06395): 5S ribosomal RNA [K01985]
rrf (E4K62_12830): 5S ribosomal RNA [K01985]
E4K62_07615: 30S ribosomal protein S1 [K02945]
rpsB (E4K62_10205): 30S ribosomal protein S2 [K02967]
rpsC (E4K62_02715): 30S ribosomal protein S3 [K02982]
rpsD (E4K62_08730): 30S ribosomal protein S4 [K02986]
E4K62_02765: 30S ribosomal protein S5 [K02988]
E4K62_18480: 30S ribosomal protein S6 [K02990]
rpsG (E4K62_02650): 30S ribosomal protein S7 [K02992]
rpsH (E4K62_02750): 30S ribosomal protein S8 [K02994]
rpsI (E4K62_03175): 30S ribosomal protein S9 [K02996]
rpsJ (E4K62_02680): 30S ribosomal protein S10 [K02946]
rpsK (E4K62_02820): 30S ribosomal protein S11 [K02948]
E4K62_02645: 30S ribosomal protein S12 [K02950]
rpsM (E4K62_02815): 30S ribosomal protein S13 [K02952]
rpsN (E4K62_18195): 30S ribosomal protein S14 [K02954]
rpsO (E4K62_06025): 30S ribosomal protein S15 [K02956]
E4K62_10285: 30S ribosomal protein S16 [K02959]
rpsQ (E4K62_02730): 30S ribosomal protein S17 [K02961]
rpsR (E4K62_18470): 30S ribosomal protein S18 [K02963]
rpsS (E4K62_02705): 30S ribosomal protein S19 [K02965]
E4K62_09620: 30S ribosomal protein S20 [K02968]
E4K62_14155: 50S ribosomal protein L1 [K02863]
rplB (E4K62_02700): 50S ribosomal protein L2 [K02886]
E4K62_02685: 50S ribosomal protein L3 [K02906]
rplD (E4K62_02690): 50S ribosomal protein L4 [K02926]
rplE (E4K62_02745): 50S ribosomal protein L5 [K02931]
E4K62_02755: 50S ribosomal protein L6 [K02933]
E4K62_18465: 50S ribosomal protein L9 [K02939]
E4K62_14045: 50S ribosomal protein L10 [K02864]
rplK (E4K62_14160): 50S ribosomal protein L11 [K02867]
E4K62_14040: 50S ribosomal protein L7/L12 [K02935]
rplM (E4K62_03170): 50S ribosomal protein L13 [K02871]
rplN (E4K62_02735): 50S ribosomal protein L14 [K02874]
E4K62_02775: 50S ribosomal protein L15 [K02876]
rplP (E4K62_02720): 50S ribosomal protein L16 [K02878]
E4K62_02830: 50S ribosomal protein L17 [K02879]
E4K62_02760: 50S ribosomal protein L18 [K02881]
E4K62_10255: 50S ribosomal protein L19 [K02884]
rplT (E4K62_06285): 50S ribosomal protein L20 [K02887]
rplU (E4K62_09755): 50S ribosomal protein L21 [K02888]
E4K62_02710: 50S ribosomal protein L22 [K02890]
E4K62_02695: 50S ribosomal protein L23 [K02892]
E4K62_02740: 50S ribosomal protein L24 [K02895]
E4K62_12165: 50S ribosomal protein L25/general stress protein Ctc [K02897]
E4K62_09750: 50S ribosomal protein L27 [K02899]
rpmB (E4K62_18205): 50S ribosomal protein L28 [K02902]
E4K62_02725: 50S ribosomal protein L29 [K02904]
rpmD (E4K62_02770): 50S ribosomal protein L30 [K02907]
E4K62_07930: type
rpmF (E4K62_10350): 50S ribosomal protein L32 [K02911]
rpmG (E4K62_18200): 50S ribosomal protein L33 [K02913]
E4K62_18575: 50S ribosomal protein L34 [K02914]
rpmI (E4K62_06280): 50S ribosomal protein L35 [K02916]
rpmJ (E4K62_02810): 50S ribosomal protein L36 [K02919]
